Redox homeostasis > thiol-based redox regulation > methionine sulfoxide reductase activities > methionine S-enantiomer sulfoxide reductase (MsrA)
Carica papaya, MapMan bin assignment (PLAZA 5.0)

Identifier: 10.4.4.1
Parent bin: Redox homeostasis > thiol-based redox regulation > methionine sulfoxide reductase activities

Genes assigned to this bin (3):
- Cpa.g.sc13.238
- Cpa.g.sc4.29
- Cpa.g.sc6.232
